Photosynthesis > photophosphorylation > chlororespiration > NADH dehydrogenase-like (NDH) complex > subcomplex B > component PnsB1/NDF1
Durio zibethinus, MapMan bin assignment (PLAZA 5.0)

Identifier: 1.1.8.1.3.1
Parent bin: Photosynthesis > photophosphorylation > chlororespiration > NADH dehydrogenase-like (NDH) complex > subcomplex B

Genes assigned to this bin (1):
- Duzib192G1050
